7-cyano-7-deazaguanine biosynthesis in Neptunomonas marina

Class: Purine metabolism. Proteins placed by automatic annotation (unreviewed entries).

Member: 6-carboxytetrahydropterin synthase (EC 4.1.2.50). Genes: EOE65_17210 (A0A437Q442)
  7,8-dihydroneopterin 3'-triphosphate + H2O = 6-carboxy-5,6,7,8-tetrahydropterin + triphosphate + acetaldehyde + 2 H(+) [RHEA:27966]
Member: 7-carboxy-7-deazaguanine synthase (EC 4.3.99.3). Genes: queE (EOE65_09850, A0A437Q8E0)
  6-carboxy-5,6,7,8-tetrahydropterin + H(+) = 7-carboxy-7-carbaguanine + NH4(+) [RHEA:27974]
Member: 7-cyano-7-deazaguanine synthase (EC 6.3.4.20). Genes: queC (EOE65_01545, A0A437QCU6)
  7-carboxy-7-carbaguanine + NH4(+) + 2 ATP = 7-cyano-7-carbaguanine + 2 AMP + 2 diphosphate + 2 H(+) [RHEA:27982]
